Protein biosynthesis > organelle machinery > mitochondrial ribosome biogenesis > small ribosomal subunit proteome > component mS34
Physcomitrium patens, MapMan bin assignment (MapMan store resource 542)

Identifier: 17.6.1.3.24
Parent bin: Protein biosynthesis > organelle machinery > mitochondrial ribosome biogenesis > small ribosomal subunit proteome

Genes assigned to this bin (1):
- pp3c9_8860v3.1
